Tetrahydrofolate interconversion in Paenibacillus methanolicus

Class: One-carbon metabolism. Proteins placed by automatic annotation (unreviewed entries).

Member: glycine hydroxymethyltransferase (EC 2.1.2.1). Genes: glyA (BCM02_104322, A0A5S5C8B3)
  (6R)-5,10-methylene-5,6,7,8-tetrahydrofolate + glycine + H2O = (6S)-5,6,7,8-tetrahydrofolate + L-serine [RHEA:15481]
Member: methenyltetrahydrofolate cyclohydrolase (EC 3.5.4.9); methylenetetrahydrofolate dehydrogenase (NADP(+)) (EC 1.5.1.5). Genes: folD (BCM02_11348, A0A5S5BTP3), folD (BCM02_102429, A0A5S5CIM7)
  (6R)-5,10-methenyltetrahydrofolate + H2O = (6R)-10-formyltetrahydrofolate + H(+) [RHEA:23700]
  (6R)-5,10-methylene-5,6,7,8-tetrahydrofolate + NADP(+) = (6R)-5,10-methenyltetrahydrofolate + NADPH [RHEA:22812]
Other members. Genes: BCM02_105446 (A0A5S5C6V2), BCM02_103324 (A0A5S5CDU3)
